A KEGG organism pathway
Organism: Halioxenophilus aromaticivorans (Prokaryotes > Bacteria > other Gammaproteobacteria > Halioxenophilus)
Projected from a reference pathway through KEGG orthologs, so not all of it need apply to this organism.
Only part of this genome's gene assignments is listed here.

Reactions:
  L-Asparagine => L-Aspartate. L-Asparagine + H2O <=> L-Aspartate + Ammonia (R00485, EC 3.5.1.1). Catalysed by L-asparaginase: R50071_31050.
  3-Cyano-L-alanine => gamma-Glutamyl-beta-cyanoalanine. 3-Cyano-L-alanine + L-Glutamate <=> gamma-Glutamyl-beta-cyanoalanine + H2O (R03970, EC 2.3.2.2). Catalysed by gamma-glutamyltranspeptidase / glutathione hydrolase: ggt (R50071_12030).
  3-Aminopropiononitrile => gamma-Glutamyl-beta-aminopropiononitrile. 3-Aminopropiononitrile + L-Glutamate <=> gamma-Glutamyl-beta-aminopropiononitrile + H2O (R03971, EC 2.3.2.2). Catalysed by gamma-glutamyltranspeptidase / glutathione hydrolase: ggt.

Name of this pathway: Cyanoamino acid metabolism - Halioxenophilus aromaticivorans
KEGG pathway haro00460
Class: Metabolism > Metabolism of other amino acids
